RNA processing > RNA surveillance > mRNA deadenylation-dependent decay > mRNA decapping complex > regulatory component DCP1
Triticum turgidum, MapMan bin assignment (PLAZA 5.0)

Identifier: 16.4.2.2.1
Parent bin: RNA processing > RNA surveillance > mRNA deadenylation-dependent decay > mRNA decapping complex

Genes assigned to this bin (6):
TRITD4Av1G220210, TRITD4Av1G150270, TRITD5Av1G095410, TRITD4Bv1G047500, TRITD5Bv1G240080, TRITD5Bv1G077520
